Pathway: Cysteine and methionine metabolism - Leptotrichia buccalis
KEGG pathway lba00270
Organism: Leptotrichia buccalis (Prokaryotes > Bacteria > Fusobacteriota > Leptotrichia)
Projected from a reference pathway through KEGG orthologs, so not all of it need apply to this organism.
Class: Metabolism > Amino acid metabolism

## Cysteine biosynthesis, serine => cysteine (module M00021, complete in this genome)
(1) L-Serine <=> O-Acetyl-L-serine. L-Serine + Acetyl-CoA <=> O-Acetyl-L-serine + CoA (R00586, EC 2.3.1.30). Catalysed by serine O-acetyltransferase: Lebu_0125.
(2) O-Acetyl-L-serine + Hydrogen sulfide => L-Cysteine. O-Acetyl-L-serine + Hydrogen sulfide <=> L-Cysteine + Acetate (R00897, EC 2.5.1.47). Catalysed by cysteine synthase: Lebu_0124.

## Methionine biosynthesis, aspartate => homoserine => methionine (module M00017, partly present)
(1) L-Aspartate => 4-Phospho-L-aspartate. ATP + L-Aspartate <=> ADP + 4-Phospho-L-aspartate (R00480, EC 2.7.2.4). Catalysed by aspartate kinase: Lebu_1360, Lebu_0846.
(2) 4-Phospho-L-aspartate => L-Aspartate 4-semialdehyde. L-Aspartate 4-semialdehyde + Orthophosphate + NADP+ <=> 4-Phospho-L-aspartate + NADPH + H+ (R02291, EC 1.2.1.11). Catalysed by aspartate-semialdehyde dehydrogenase: Lebu_0703.
(3) L-Aspartate 4-semialdehyde <=> L-Homoserine. L-Homoserine + NAD+ <=> L-Aspartate 4-semialdehyde + NADH + H+ (R01773, EC 1.1.1.3). Catalysed by homoserine dehydrogenase: Lebu_0845. Alternatively: L-Homoserine + NADP+ <=> L-Aspartate 4-semialdehyde + NADPH + H+ (R01775, EC 1.1.1.3). Catalysed by homoserine dehydrogenase: Lebu_0845.
(4) L-Homoserine <=> O-Succinyl-L-homoserine. Succinyl-CoA + L-Homoserine <=> CoA + O-Succinyl-L-homoserine (R01777, EC 2.3.1.46). Catalysed by homoserine O-succinyltransferase/O-acetyltransferase: Lebu_1265.
(5) O-Succinyl-L-homoserine => L-Cystathionine. Reaction R03260. No gene is listed for this step.
(6) From the product of step 3: L-Homoserine => O-Phospho-L-homoserine. ATP + L-Homoserine <=> ADP + O-Phospho-L-homoserine (R01771, EC 2.7.1.39). Catalysed by homoserine kinase: Lebu_1045.
(7) O-Phospho-L-homoserine => L-Cystathionine. Reaction R13363. No gene is listed for this step.
(8) L-Cystathionine => L-Homocysteine. L-Cystathionine + H2O <=> L-Homocysteine + Ammonia + Pyruvate (R01286, EC 4.4.1.13). Catalysed by cysteine-S-conjugate beta-lyase: Lebu_1479; cysteine-S-conjugate beta-lyase: Lebu_2126, Lebu_0503.
(9) L-Homocysteine => L-Methionine. 5-Methyltetrahydrofolate + L-Homocysteine <=> Tetrahydrofolate + L-Methionine (R00946, EC 2.1.1.13). Catalysed by 5-methyltetrahydrofolate--homocysteine methyltransferase: Lebu_1463. Alternatively: 5-Methyltetrahydropteroyltri-L-glutamate + L-Homocysteine <=> Tetrahydropteroyltri-L-glutamate + L-Methionine (R04405, EC 2.1.1.14). Catalysed by 5-methyltetrahydropteroyltriglutamate--homocysteine methyltransferase: Lebu_0514.

## Cysteine biosynthesis, methionine => cysteine (module M00609, partly present)
(1) L-Methionine => S-Adenosyl-L-methionine. Orthophosphate + Diphosphate + S-Adenosyl-L-methionine <=> ATP + L-Methionine + H2O (R00177, EC 2.5.1.6). Catalysed by S-adenosylmethionine synthetase: Lebu_0761.
(2) S-Adenosyl-L-methionine => S-Adenosyl-L-homocysteine. Reaction R10404. No gene is listed for this step.
(3) S-Adenosyl-L-homocysteine => S-Ribosyl-L-homocysteine. S-Adenosyl-L-homocysteine + H2O <=> S-Ribosyl-L-homocysteine + Adenine (R00194, EC 3.2.2.9). Catalysed by adenosylhomocysteine nucleosidase: Lebu_2132.
(4) S-Ribosyl-L-homocysteine => L-Homocysteine. S-Ribosyl-L-homocysteine <=> (S)-4,5-Dihydroxypentane-2,3-dione + L-Homocysteine (R01291, EC 4.4.1.21). Catalysed by S-ribosylhomocysteine lyase: Lebu_1770.
(5) L-Homocysteine => L-Cystathionine. Reaction R10305. No gene is listed for this step.
(6) L-Cystathionine <=> L-Cysteine. Reaction R01001. No gene is listed for this step.

## Further reactions
S-Adenosyl-L-methionine => S-Adenosylmethioninamine. S-Adenosyl-L-methionine + H+ <=> S-Adenosylmethioninamine + CO2 (R00178, EC 4.1.1.50). Catalysed by S-adenosylmethionine decarboxylase: Lebu_1828.
S-Adenosylmethioninamine => 5'-Methylthioadenosine. S-Adenosylmethioninamine + Putrescine <=> 5'-Methylthioadenosine + Spermidine (R01920, EC 2.5.1.16). Catalysed by spermidine synthase: Lebu_1824.
5'-Methylthioadenosine => 5-Methylthio-D-ribose. 5'-Methylthioadenosine + H2O <=> Adenine + 5-Methylthio-D-ribose (R01401, EC 3.2.2.9). Catalysed by adenosylhomocysteine nucleosidase: Lebu_2132.
5'-Methylthioadenosine => S-Methyl-5-thio-D-ribose 1-phosphate. 5'-Methylthioadenosine + Orthophosphate <=> Adenine + S-Methyl-5-thio-D-ribose 1-phosphate (R01402, EC 2.4.2.28). Catalysed by purine-nucleoside/S-methyl-5'-thioadenosine phosphorylase / adenosine deaminase: Lebu_0469.
2-Hydroxy-3-keto-5-methylthiopentenyl-1-phosphate => 1,2-Dihydroxy-5-(methylthio)pent-1-en-3-one. 2-Hydroxy-3-keto-5-methylthiopentenyl-1-phosphate + H2O <=> 1,2-Dihydroxy-5-(methylthio)pent-1-en-3-one + Orthophosphate (R07394, EC 3.1.3.87). Catalysed by 2-hydroxy-3-keto-5-methylthiopentenyl-1-phosphate phosphatase: Lebu_2250.
L-Homoserine => O-Acetyl-L-homoserine. Acetyl-CoA + L-Homoserine <=> CoA + O-Acetyl-L-homoserine (R01776, EC 2.3.1.31). Catalysed by homoserine O-succinyltransferase/O-acetyltransferase: Lebu_1265.
2-Oxobutanoate <=> (S)-2-Aminobutanoate. (S)-2-Aminobutanoate + 2-Oxoglutarate <=> 2-Oxobutanoate + L-Glutamate (R10991, EC 2.6.1.42). Catalysed by branched-chain amino acid aminotransferase: Lebu_0370.
L-Cysteine <=> Pyruvate. L-Cysteine + H2O <=> Hydrogen sulfide + Pyruvate + Ammonia (R00782, EC 4.4.1.13). Catalysed by cysteine-S-conjugate beta-lyase: Lebu_1479; cysteine-S-conjugate beta-lyase: Lebu_2126, Lebu_0503.
3-Sulfino-L-alanine <=> L-Alanine + Sulfur dioxide (R00863, EC 4.1.1.12). Catalysed by aspartate 4-decarboxylase: Lebu_0659.
3-Sulfino-L-alanine => 3-Sulfinylpyruvate. 3-Sulfino-L-alanine + 2-Oxoglutarate <=> 3-Sulfinylpyruvate + L-Glutamate (R02619, EC 2.6.1.1). Catalysed by aspartate aminotransferase: Lebu_1146.
L-Cysteine <=> Mercaptopyruvate. L-Cysteine + 2-Oxoglutarate <=> Mercaptopyruvate + Glutamate (R00896, EC 2.6.1.1). Catalysed by aspartate aminotransferase: Lebu_1146.
L-Cysteate <=> 3-Sulfopyruvate. L-Cysteate + 2-Oxoglutarate <=> 3-Sulfopyruvate + L-Glutamate (R02433, EC 2.6.1.1). Catalysed by aspartate aminotransferase: Lebu_1146.
L-Cysteine <=> D-Cysteine (R00903, EC 5.1.1.10). Catalysed by amino-acid racemase: Lebu_1754.
L-Cystine => Thiocysteine. L-Cystine + H2O <=> Pyruvate + Ammonia + Thiocysteine (R02408, EC 4.4.1.13). Catalysed by cysteine-S-conjugate beta-lyase: Lebu_1479; cysteine-S-conjugate beta-lyase: Lebu_2126, Lebu_0503.
3-Phosphonooxypyruvate <=> 3-Phospho-D-glycerate. 3-Phospho-D-glycerate + NAD+ <=> 3-Phosphonooxypyruvate + NADH + H+ (R01513, EC 1.1.1.95). Catalysed by D-3-phosphoglycerate dehydrogenase / 2-oxoglutarate reductase: Lebu_1043.
O-Phospho-L-serine => L-Cysteine. O-Phospho-L-serine + Hydrogen sulfide <=> L-Cysteine + Orthophosphate (R07274, EC 2.5.1.47). Catalysed by cysteine synthase: Lebu_0124.

## Modules complete in this genome
Cysteine biosynthesis, serine => cysteine (M00021)
